Polyketide sugar unit biosynthesis - Dissulfurispira thermophila
KEGG pathway dtp00523
Organism: Dissulfurispira thermophila (Prokaryotes > Bacteria > Nitrospirota > Dissulfurispira)
Genes are placed on KEGG's reference pathway by orthology. The organism may not use every step.
Class: Metabolism > Metabolism of terpenoids and polyketides

dTDP-L-Rha biosynthesis, Glc-1P => dTDP-L-Rha (module M00793, complete in this genome):
1) D-Glucose 1-phosphate => dTDP-glucose. dTTP + D-Glucose 1-phosphate <=> Diphosphate + dTDP-glucose (R02328, EC 2.7.7.24). Catalysed by glucose-1-phosphate thymidylyltransferase: rfbA (JZK55_22210).
2) dTDP-glucose => dTDP-4-oxo-6-deoxy-D-glucose. dTDP-glucose <=> dTDP-4-oxo-6-deoxy-D-glucose + H2O (R06513, EC 4.2.1.46). Catalysed by dTDP-glucose 4,6-dehydratase: JZK55_22240.
3) dTDP-4-oxo-6-deoxy-D-glucose <=> dTDP-4-dehydro-beta-L-rhamnose (R06514, EC 5.1.3.13). Catalysed by dTDP-4-dehydrorhamnose 3,5-epimerase: JZK55_12280, JZK55_22220.
4) dTDP-4-dehydro-beta-L-rhamnose => dTDP-L-rhamnose. dTDP-L-rhamnose + NADP+ <=> dTDP-4-dehydro-beta-L-rhamnose + NADPH + H+ (R02777, EC 1.1.1.133). Catalysed by dTDP-4-dehydrorhamnose reductase: JZK55_22230.

Modules complete in this genome:
dTDP-L-Rha biosynthesis, Glc-1P => dTDP-L-Rha (M00793)
